Urate degradation in Halovulum dunhuangense

Class: Purine metabolism. Proteins placed by automatic annotation (unreviewed entries).

Other members. Genes: puuE (HMH01_03445, A0A849KWA6)
